Transport, Outer Membrane in Defluviimonas alba cai42
Subsystem of EMBL GEMs Defluviimonas alba cai42, a genome-scale metabolic model of Defluviimonas alba cai42. It holds 17 reactions and 4 genes.
The model file names no subsystems; reactions are grouped by the subsystem or pathway that their identifiers have in BiGG, VMH, KEGG or MetaCyc, so a group may be only a fragment of its pathway.

- 3-Methylbutanoic acid [extracellular space] <-> 3-Methylbutanoic acid [periplasm]. 3-methylbutanoic acid transport via diffusion (extracellular to periplasm), encoded by WP_066816955.1.
- 4-Hydroxybenzaldehyde [extracellular space] <-> 4-Hydroxybenzaldehyde [periplasm]. 4-hydroxybenzaldehyde transport via diffusion (extracellular to periplasm), encoded by WP_066816955.1.
- Arsenate [extracellular space] <-> Arsenate [periplasm]. Arsenate transporter (extracellular to periplasm), encoded by WP_066816955.1.
- Butanol [extracellular space] <-> Butanol [periplasm]. Butanol transport via diffusion (extracellular to periplasm), encoded by WP_066816955.1.
- Benzaldehyde [periplasm] <-> Benzaldehyde [extracellular space]. Benzaldehyde transport via diffusion (Extra-organism to periplasm), encoded by WP_066816955.1.
- Chromate [extracellular space] <-> Chromate [periplasm]. Cromate transport via diffusion (extracellular to periplasm), encoded by WP_066816955.1.
- Fe-enterobactin [extracellular space] + H+ [periplasm] -> H+ [cytosol] + Fe-enterobactin [periplasm]. Fe-enterobactin transport via ton system (extracellular), no gene assigned.
- Guanine [extracellular space] <-> Guanine [periplasm]. Guanine transport via diffusion (extracellular to periplasm), encoded by WP_066816955.1.
- Bicarbonate [extracellular space] <-> Bicarbonate [periplasm]. Bicarbonate transport via diffusion (extracellular to periplasm), no gene assigned.
- 4-Hydroxyphenylacetate [extracellular space] <-> 4-Hydroxyphenylacetate [periplasm]. 4-hydroxyphenylacetate transport via diffusion (extracellular to periplasm), no gene assigned.
- KDO(2)-lipid IV(A) [periplasm] -> KDO(2)-lipid IV(A) [extracellular space]. KDO(2)-lipid IV A transport via vector (periplasm to extracellular), no gene assigned.
- Oxalate [extracellular space] <-> Oxalate [periplasm]. Oxalate:Formate antiporter (extracellular to periplasm), encoded by WP_066816955.1.
- Toluene [extracellular space] <-> Toluene [periplasm]. Toluene  outer membrane porin transport, encoded by WP_066816955.1.
- Novobiocin [extracellular space] <-> Novobiocin [periplasm]. Novobiocin transport via diffusion (extracellular to periplasm), spontaneous (no gene).
- H+ [periplasm] + Novobiocin [periplasm] -> H+ [cytosol] + Novobiocin [extracellular space]. Novobiocin transport via TolC system, encoded by WP_066811941.1 and WP_066811942.1 and WP_066815305.1.
- Rifampin [extracellular space] <-> Rifampin [periplasm]. Rifampin transport via diffusion (extracellular to periplasm), spontaneous (no gene).
- H+ [periplasm] + Rifampin [periplasm] -> H+ [cytosol] + Rifampin [extracellular space]. Rifampin transport via TolC system, encoded by WP_066811941.1 and WP_066811942.1 and WP_066815305.1.

Genes: WP_066816955.1, WP_066811941.1, WP_066811942.1, WP_066815305.1